Target: TRAPPC4
Organism: Homo sapiens
Evidence: text mining, prediction, high-throughput screens or automatic expansion of pathway diagrams; not curated as such by hand
Identifier: Q9Y296
Protein name: Trafficking protein particle complex subunit 4

Text-mined or predicted regulation:
1. Transcription factors without a cited paper, each regulates transcription of TRAPPC4: CEBPA, HNF4A [PAZAR, DoRothEA confidence D]; E2F2 [RegNetwork, TRED, DoRothEA confidence D]; GABPA, MYC [ENCODE-proximal]; NR2C2 [ReMap, DoRothEA confidence D]